MapMan bin: DNA damage response > DNA damage sensing and signalling > DNA damage checkpoint activation > ATR-ATRIP DNA damage sensor complex > kinase co-activator component ATRIP
Species: Brassica rapa
Database: MapMan bin assignment (PLAZA 5.0)
Identifier: 14.1.3.1.2
Parent bin: DNA damage response > DNA damage sensing and signalling > DNA damage checkpoint activation > ATR-ATRIP DNA damage sensor complex

Genes assigned to this bin (1):
- BraA06t27522Z
